Organism: Setaria viridis
Source: MapMan bin assignment (PLAZA 5.0)

Genes assigned to this bin (1):
- LOC117836797 (uncharacterized LOC117836797)

MapMan bin: Protein homeostasis > proteolysis > metallopeptidase activities > M8-class metalloprotease (Leishmanolysin)
Identifier: 19.4.5.2
Parent bin: Protein homeostasis > proteolysis > metallopeptidase activities
